L-threonine biosynthesis in Marinithermus hydrothermalis DSM 14884

Class: Amino-acid biosynthesis. Proteins placed by automatic annotation (unreviewed entries).

Sub-pathway: L-threonine from L-aspartate
Step 1 of 5: aspartate kinase (EC 2.7.2.4). Genes: Marky_1492 (F2NPE6)
  L-aspartate + ATP = 4-phospho-L-aspartate + ADP [RHEA:23776]
Step 2 of 5: aspartate-semialdehyde dehydrogenase (EC 1.2.1.11). Genes: asd (Marky_1381, F2NLL7)
  L-aspartate 4-semialdehyde + phosphate + NADP(+) = 4-phospho-L-aspartate + NADPH + H(+) [RHEA:24284]
Step 3 of 5: homoserine dehydrogenase (EC 1.1.1.3). Genes: Marky_1494 (F2NPE8)
  L-homoserine + NADP(+) = L-aspartate 4-semialdehyde + NADPH + H(+) [RHEA:15761]
Step 4 of 5: homoserine kinase (EC 2.7.1.39). Genes: thrB (Marky_0487, F2NLY2)
  L-homoserine + ATP = O-phospho-L-homoserine + ADP + H(+) [RHEA:13985]
Step 5 of 5: threonine synthase (EC 4.2.3.1). Genes: Marky_1495 (F2NPE9)
  O-phospho-L-homoserine + H2O = L-threonine + phosphate [RHEA:10840]
